AGORA2 Citrobacter amalonaticus YG6: Arginine and proline metabolism
Organism: Citrobacter amalonaticus YG6
34 reactions and 39 genes.

1. 5-deoxyadenosine nuclosidase (5DOAN)
   5-Deoxyadenosine + H2O => 5-deoxyribose + Adenine  (cytosol)

2. acetylglutamate kinase (ACGK), EC 2.7.2.8
   N-acetyl-L-glutamate(2-) + ATP => N-acetyl-L-gamma-glutamyl phosphate(3-) + ADP  (cytosol)
   Genes: Citrobacter_amalonaticus_YG6__.RAST.CDS.3764

3. Trans-aconitate methyltransferase (ACONMT), EC 2.1.1.144
   trans-Aconitate + S-Adenosyl-L-methionine => E-3-carboxy-2-pentenedioate 6-methyl ester + S-Adenosyl-L-homocysteine  (cytosol)
   Genes: Citrobacter_amalonaticus_YG6__.RAST.CDS.2902

4. acetylornithine transaminase (ACOTA), EC 2.6.1.11
   N(2)-acetyl-L-ornithine + 2-Oxoglutarate <=> 2-acetamido-5-oxopentanoate + L-glutamate  (cytosol)
   Genes: Citrobacter_amalonaticus_YG6__.RAST.CDS.3701

5. glutamate 5-kinase (GLU5K), EC 2.7.2.11
   ATP + L-glutamate => ADP + L-Glutamate 5-phosphate  (cytosol)
   Genes: Citrobacter_amalonaticus_YG6__.RAST.CDS.1650

6. Glutamate-5-semialdehyde dehydrogenase, reversible (G5SDr), EC 1.2.1.41
   L-Glutamate 5-phosphate + H+ + NADPH <=> L-Glutamate 5-semialdehyde + NADP+ + phosphate  (cytosol)
   Genes: Citrobacter_amalonaticus_YG6__.RAST.CDS.1649

7. Adenosylmethionine Decarboxylase (ADMDC), EC 4.1.1.50
   S-Adenosyl-L-methionine + H+ => S-Adenosylmethioninamine + CO2  (cytosol)
   Genes: Citrobacter_amalonaticus_YG6__.RAST.CDS.3602

8. allophanate hydrolase (ALPHNH), EC 3.5.1.54
   Allophanate + H2O + 3 H+ => 2 CO2 + 2 Ammonium  (cytosol)
   Genes: Citrobacter_amalonaticus_YG6__.RAST.CDS.2092 and Citrobacter_amalonaticus_YG6__.RAST.CDS.2091

9. amidase (AMID), EC 3.5.1.4
   4-Guanidinobutanamide + H2O => 4-Guanidinobutanoate + Ammonium  (cytosol)
   Genes: Citrobacter_amalonaticus_YG6__.RAST.CDS.1667 or Citrobacter_amalonaticus_YG6__.RAST.CDS.2028

10. amidase (AMID2), EC 3.5.1.4
   H2O + 2-Phenylacetamide => Ammonium + phenylacetate  (cytosol)
   Genes: Citrobacter_amalonaticus_YG6__.RAST.CDS.2028 or Citrobacter_amalonaticus_YG6__.RAST.CDS.1667

11. amidase (AMID4), EC 3.5.1.4
   Acetamide + H2O => Acetate + Ammonium  (cytosol)
   Genes: Citrobacter_amalonaticus_YG6__.RAST.CDS.2028 or Citrobacter_amalonaticus_YG6__.RAST.CDS.1667

12. amidase (AMID5), EC 3.5.1.4
   Acrylamide + H2O => acrylate + Ammonium  (cytosol)
   Genes: Citrobacter_amalonaticus_YG6__.RAST.CDS.1667 or Citrobacter_amalonaticus_YG6__.RAST.CDS.2028

13. Arginine deiminase (ARGDA), EC 3.5.3.6
   L-arginine + H2O => L-citrulline + Ammonium  (cytosol)
   Genes: Citrobacter_amalonaticus_YG6__.RAST.CDS.972

14. arginine decarboxylase (ARGDC), EC 4.1.1.19
   L-arginine + H+ => agmatinium(2+) + CO2  (cytosol)
   Genes: Citrobacter_amalonaticus_YG6__.RAST.CDS.4705 or Citrobacter_amalonaticus_YG6__.RAST.CDS.3425

15. agmatinase (AGMT), EC 3.5.3.11
   agmatinium(2+) + H2O => Putrescine + Urea  (cytosol)
   Genes: Citrobacter_amalonaticus_YG6__.RAST.CDS.3426

16. Putrescine Transaminase (PTRCTA), EC 2.6.1.29
   2-Oxoglutarate + Putrescine => 4-Aminobutanal + L-glutamate  (cytosol)
   Genes: Citrobacter_amalonaticus_YG6__.RAST.CDS.106

17. urease (UREA), EC 3.5.1.5
   H2O + 2 H+ + Urea => CO2 + 2 Ammonium  (cytosol)
   Genes: (Citrobacter_amalonaticus_YG6__.RAST.CDS.85 and Citrobacter_amalonaticus_YG6__.RAST.CDS.87 and Citrobacter_amalonaticus_YG6__.RAST.CDS.86) or (Citrobacter_amalonaticus_YG6__.RAST.CDS.84 and Citrobacter_amalonaticus_YG6__.RAST.CDS.90 and Citrobacter_amalonaticus_YG6__.RAST.CDS.88 and Citrobacter_amalonaticus_YG6__.RAST.CDS.89)

18. Arginine succinyltransferase (AST), EC 2.3.1.109
   L-arginine + Succinyl-CoA => CoA + H+ + N2-Succinyl-L-arginine  (cytosol)
   Genes: Citrobacter_amalonaticus_YG6__.RAST.CDS.2676

19. Succinylarginine dihydrolase (SADH), EC 2.6.1.69
   2 H2O + 2 H+ + N2-Succinyl-L-arginine => CO2 + 2 Ammonium + N2-Succinyl-L-ornithine  (cytosol)
   Genes: Citrobacter_amalonaticus_YG6__.RAST.CDS.2678

20. Succinylornithine transaminase (SOTA), EC 2.6.1.81
   2-Oxoglutarate + N2-Succinyl-L-ornithine => L-glutamate + N2-Succinyl-L-glutamate 5-semialdehyde  (cytosol)
   Genes: Citrobacter_amalonaticus_YG6__.RAST.CDS.2675

21. Succinylglutamic semialdehyde dehydrogenase (SGSAD), EC 1.2.1.71
   H2O + NAD+ + N2-Succinyl-L-glutamate 5-semialdehyde => 2 H+ + NADH + N2-Succinyl-L-glutamate  (cytosol)
   Genes: Citrobacter_amalonaticus_YG6__.RAST.CDS.2677

22. Succinylglutamate desuccinylase (SGDS), EC 3.5.1.96
   H2O + N2-Succinyl-L-glutamate => L-glutamate + Succinate  (cytosol)
   Genes: Citrobacter_amalonaticus_YG6__.RAST.CDS.2679

23. Carbamate kinase (CBMKr), EC 2.7.2.2
   ATP + CO2 + Ammonium <=> ADP + Carbamoyl phosphate + 2 H+  (cytosol)
   Genes: Citrobacter_amalonaticus_YG6__.RAST.CDS.3438 or Citrobacter_amalonaticus_YG6__.RAST.CDS.971

24. L-Erythro-4-Hydroxyglutamate:2-Oxoglutarate Aminotransferase (EHGLAT), EC 2.6.1.1
   2-Oxoglutarate + erythro-4-hydroxy-L-glutamate(1-) => 4-hydroxy-2-oxoglutarate(2-) + L-glutamate  (cytosol)
   Genes: Citrobacter_amalonaticus_YG6__.RAST.CDS.2331 or Citrobacter_amalonaticus_YG6__.RAST.CDS.1863

25. 2-dehydro-3-deoxy-phosphogluconate aldolase (DDPGA), EC 4.1.2.14
   4-hydroxy-2-oxoglutarate(2-) <=> glyoxylate + Pyruvate  (cytosol)
   Genes: (Citrobacter_amalonaticus_YG6__.RAST.CDS.566 or Citrobacter_amalonaticus_YG6__.RAST.CDS.1357 or Citrobacter_amalonaticus_YG6__.RAST.CDS.946) and Citrobacter_amalonaticus_YG6__.RAST.CDS.1357

26. methylthioadenosine nucleosidase (MTAN), EC 3.2.2.16
   5-Methylthioadenosine + H2O => 5-Methylthio-D-ribose + Adenine  (cytosol)
   Genes: Citrobacter_amalonaticus_YG6__.RAST.CDS.3634 and Citrobacter_amalonaticus_YG6__.RAST.CDS.3634

27. L-ProlineNADP+ 5-oxidoreductase (P5CRyr), EC 1.5.1.2
   NADP+ + L-proline <=> 1-Pyrroline-5-carboxylate + 2 H+ + NADPH  (cytosol)
   Genes: Citrobacter_amalonaticus_YG6__.RAST.CDS.1773

28. L-ProlineNAD+ 5-Oxidoreductase (PRO1x), EC 1.5.1.2, 1.5.99.8
   NAD+ + L-proline => 1-Pyrroline-5-carboxylate + 2 H+ + NADH  (cytosol)
   Genes: Citrobacter_amalonaticus_YG6__.RAST.CDS.1773

29. Proline Dehydrogenase (PROD2), EC 1.5.-.-, 1.5.99.8
   FAD + L-proline => 1-Pyrroline-5-carboxylate + FADH2 + H+  (cytosol)
   Genes: Citrobacter_amalonaticus_YG6__.RAST.CDS.2501

30. Proline dehydrogenase (trans-4-Hydroxy-L-proline) (PROD3), EC 1.5.99.8
   trans-4-hydroxy-L-proline + FAD <=> L-1-Pyrroline-3-hydroxy-5-carboxylate + FADH2 + H+  (cytosol)
   Genes: Citrobacter_amalonaticus_YG6__.RAST.CDS.2501

31. Glutathionylspermidine amidase (GSPMDA), EC 3.5.1.78
   Glutathionylspermidine + H2O => Reduced glutathione + Spermidine  (cytosol)
   Genes: Citrobacter_amalonaticus_YG6__.RAST.CDS.19

32. Glutathionylspermidine synthetase (GSPMDS), EC 6.3.1.8
   ATP + Reduced glutathione + Spermidine => ADP + Glutathionylspermidine + H+ + phosphate  (cytosol)
   Genes: Citrobacter_amalonaticus_YG6__.RAST.CDS.19

33. Spermidine acetyltransferase (SPMDAT1), EC 2.3.1.57
   Acetyl-CoA + Spermidine => N(1)-acetylspermidinium(2+) + CoA + H+  (cytosol)
   Genes: Citrobacter_amalonaticus_YG6__.RAST.CDS.2861

34. Spermidine acetyltransferase (N8) (SPMDAT2), EC 2.3.1.57, 2.6.1.29
   Acetyl-CoA + Spermidine => CoA + H+ + N(8)-acetylspermidinium(2+)  (cytosol)
   Genes: Citrobacter_amalonaticus_YG6__.RAST.CDS.2861

Genes: Citrobacter_amalonaticus_YG6__.RAST.CDS.3764, Citrobacter_amalonaticus_YG6__.RAST.CDS.2902, Citrobacter_amalonaticus_YG6__.RAST.CDS.3701, Citrobacter_amalonaticus_YG6__.RAST.CDS.3602, Citrobacter_amalonaticus_YG6__.RAST.CDS.3426, Citrobacter_amalonaticus_YG6__.RAST.CDS.2092, Citrobacter_amalonaticus_YG6__.RAST.CDS.2091, Citrobacter_amalonaticus_YG6__.RAST.CDS.1667, Citrobacter_amalonaticus_YG6__.RAST.CDS.2028, Citrobacter_amalonaticus_YG6__.RAST.CDS.972, Citrobacter_amalonaticus_YG6__.RAST.CDS.4705, Citrobacter_amalonaticus_YG6__.RAST.CDS.3425, Citrobacter_amalonaticus_YG6__.RAST.CDS.2676, Citrobacter_amalonaticus_YG6__.RAST.CDS.3438, Citrobacter_amalonaticus_YG6__.RAST.CDS.971, Citrobacter_amalonaticus_YG6__.RAST.CDS.566, Citrobacter_amalonaticus_YG6__.RAST.CDS.1357, Citrobacter_amalonaticus_YG6__.RAST.CDS.946, Citrobacter_amalonaticus_YG6__.RAST.CDS.2331, Citrobacter_amalonaticus_YG6__.RAST.CDS.1863, Citrobacter_amalonaticus_YG6__.RAST.CDS.1649, Citrobacter_amalonaticus_YG6__.RAST.CDS.1650, Citrobacter_amalonaticus_YG6__.RAST.CDS.19, Citrobacter_amalonaticus_YG6__.RAST.CDS.3634, Citrobacter_amalonaticus_YG6__.RAST.CDS.1773, Citrobacter_amalonaticus_YG6__.RAST.CDS.2501, Citrobacter_amalonaticus_YG6__.RAST.CDS.106, Citrobacter_amalonaticus_YG6__.RAST.CDS.2678, Citrobacter_amalonaticus_YG6__.RAST.CDS.2679, Citrobacter_amalonaticus_YG6__.RAST.CDS.2677, Citrobacter_amalonaticus_YG6__.RAST.CDS.2675, Citrobacter_amalonaticus_YG6__.RAST.CDS.2861, Citrobacter_amalonaticus_YG6__.RAST.CDS.85, Citrobacter_amalonaticus_YG6__.RAST.CDS.87, Citrobacter_amalonaticus_YG6__.RAST.CDS.86, Citrobacter_amalonaticus_YG6__.RAST.CDS.84, Citrobacter_amalonaticus_YG6__.RAST.CDS.90, Citrobacter_amalonaticus_YG6__.RAST.CDS.88, Citrobacter_amalonaticus_YG6__.RAST.CDS.89